Biotin metabolism - Crystallibacter crystallopoietes
KEGG pathway acry00780
Organism: Crystallibacter crystallopoietes (Prokaryotes > Bacteria > Actinomycetota > Crystallibacter)
The steps and any description are KEGG's general ones. This genome's genes are matched to them by orthology.
Class: Metabolism > Metabolism of cofactors and vitamins

Biotin biosynthesis, pimeloyl-ACP/CoA => biotin (module M00123, complete in this genome)
1) Pimeloyl-[acyl-carrier protein] => 8-Amino-7-oxononanoate. Pimeloyl-[acyl-carrier protein] + L-Alanine <=> 8-Amino-7-oxononanoate + Acyl-carrier protein + CO2 (R10124, EC 2.3.1.47). Catalysed by 8-amino-7-oxononanoate synthase: AC20117_11600.
2) New starting compound: Pimeloyl-CoA => 8-Amino-7-oxononanoate. Pimeloyl-CoA + L-Alanine <=> 8-Amino-7-oxononanoate + CoA + CO2 (R03210, EC 2.3.1.47). Catalysed by 8-amino-7-oxononanoate synthase: AC20117_11600.
3) 8-Amino-7-oxononanoate => 7,8-Diaminononanoate. S-Adenosyl-L-methionine + 8-Amino-7-oxononanoate <=> S-Adenosyl-4-methylthio-2-oxobutanoate + 7,8-Diaminononanoate (R03231, EC 2.6.1.62). Catalysed by adenosylmethionine---8-amino-7-oxononanoate aminotransferase: AC20117_11605.
4) 7,8-Diaminononanoate => Dethiobiotin. ATP + 7,8-Diaminononanoate + CO2 <=> ADP + Orthophosphate + Dethiobiotin (R03182, EC 6.3.3.3). Catalysed by dethiobiotin synthetase: AC20117_11590.
5) Dethiobiotin => Biotin. Dethiobiotin + Sulfur donor + 2 S-Adenosyl-L-methionine + 2 e- + 2 H+ <=> Biotin + 2 L-Methionine + 2 5'-Deoxyadenosine (R01078, EC 2.8.1.6). Catalysed by biotin synthase: AC20117_11610.

Further reactions
  Malonyl-[acp] methyl ester => 3-Ketoglutaryl-[acp] methyl ester. Malonyl-[acp] methyl ester + Malonyl-[acyl-carrier protein] <=> 3-Ketoglutaryl-[acp] methyl ester + CO2 + Acyl-carrier protein (R10115, EC 2.3.1.179). Catalysed by 3-oxoacyl-[acyl-carrier-protein] synthase II: AC20117_20000.
  3-Ketoglutaryl-[acp] methyl ester => 3-Hydroxyglutaryl-[acp] methyl ester. 3-Ketoglutaryl-[acp] methyl ester + NADPH + H+ <=> 3-Hydroxyglutaryl-[acp] methyl ester + NADP+ (R10116, EC 1.1.1.100). Catalysed by 3-oxoacyl-[acyl-carrier protein] reductase: AC20117_12250, AC20117_12935, AC20117_18355, AC20117_18465.
  Glutaryl-[acp] methyl ester => 3-Ketopimeloyl-[acp] methyl ester. Glutaryl-[acp] methyl ester + Malonyl-[acyl-carrier protein] <=> 3-Ketopimeloyl-[acp] methyl ester + CO2 + Acyl-carrier protein (R10119, EC 2.3.1.179). Catalysed by 3-oxoacyl-[acyl-carrier-protein] synthase II: AC20117_20000.
  3-Ketopimeloyl-[acp] methyl ester => 3-Hydroxypimeloyl-[acp] methyl ester. 3-Ketopimeloyl-[acp] methyl ester + NADPH + H+ <=> 3-Hydroxypimeloyl-[acp] methyl ester + NADP+ (R10120, EC 1.1.1.100). Catalysed by 3-oxoacyl-[acyl-carrier protein] reductase: AC20117_12250, AC20117_12935, AC20117_18355, AC20117_18465.
  8-Amino-7-(carboxyamino)nonanoate => Dethiobiotin. 8-Amino-7-(carboxyamino)nonanoate + ATP <=> Dethiobiotin + ADP + Orthophosphate (R12934, EC 6.3.3.3). Catalysed by dethiobiotin synthetase: AC20117_11590.
  Biotin => Biotinyl-5'-AMP. ATP + Biotin <=> Diphosphate + Biotinyl-5'-AMP (R01074, EC 6.3.4.15). Catalysed by BirA family transcriptional regulator, biotin operon repressor / biotin---[acetyl-CoA-carboxylase] ligase: AC20117_16060.
  Biotinyl-5'-AMP => Holo-[carboxylase]. Biotinyl-5'-AMP + Apo-[carboxylase] <=> AMP + Holo-[carboxylase] (R05145, EC 6.3.4.15). Catalysed by BirA family transcriptional regulator, biotin operon repressor / biotin---[acetyl-CoA-carboxylase] ligase: AC20117_16060.

Modules complete in this genome
  Biotin biosynthesis, pimeloyl-ACP/CoA => biotin (M00123)
